Hexose metabolism in Marinococcus halophilus

Class: Carbohydrate metabolism. Proteins placed by automatic annotation (unreviewed entries).

Member: aldose 1-epimerase (EC 5.1.3.3). Genes: MHA01_13540 (A0A510Y516)
  alpha-D-glucose = beta-D-glucose [RHEA:10264]
